5-phospho-alpha-D-ribose 1-diphosphate biosynthesis in Buphagus erythrorhynchus

Class: Metabolic intermediate biosynthesis. Proteins placed by automatic annotation (unreviewed entries).

Sub-pathway: 5-phospho-alpha-D-ribose 1-diphosphate from D-ribose 5-phosphate (route I)
Step 1 of 1: ribose-phosphate diphosphokinase (EC 2.7.6.1). Genes: Prps2 (BUPERY_R08199, A0A7L3H8L7)
  D-ribose 5-phosphate + ATP = 5-phospho-alpha-D-ribose 1-diphosphate + AMP + H(+) [RHEA:15609]
